MapMan bin: External stimuli response > pathogen > pattern-triggered immunity (PTI) network > bacterial elicitor response > FLS2-BAK1 flagellin receptor complex > flagellin receptor protein kinase component (FLS2)
Species: Oryza sativa ssp. japonica
Database: MapMan bin assignment (PLAZA 5.0)
Identifier: 26.9.1.1.1.1
Parent bin: External stimuli response > pathogen > pattern-triggered immunity (PTI) network > bacterial elicitor response > FLS2-BAK1 flagellin receptor complex

Genes assigned to this bin (1):
- LOC4337016 (LRR receptor-like serine/threonine-protein kinase FLS2)
